One subsystem of Aeromonas_bestiarum_S9_bc9_testmultiplegenomes (TheMEMOLab/SalmonMicrobialGenomeAtlas_SMGA), a genome-scale metabolic model of Aeromonas bestiarum: 21 reactions and 35 genes.
The model file names no subsystems; reactions are grouped by the subsystem or pathway that their identifiers have in BiGG, VMH, KEGG or MetaCyc, so a group may be only a fragment of its pathway.

1. ATP oxaloacetate carboxy lyase transphosphorylatingphosphoenolpyruvate forming, EC 4.1.1.49
   ATP + Oxaloacetate -> ADP + CO2 + Phosphoenolpyruvate  (cytosol)
   Genes: Aeromonas_bestiarum_S9_bc9__testmultiplegenomes.RAST.CDS.3126

2. ATP pyruvate 2 O phosphotransferase, EC 2.7.1.40
   H+ + ADP + Phosphoenolpyruvate -> ATP + Pyruvate  (cytosol)
   Genes: Aeromonas_bestiarum_S9_bc9__testmultiplegenomes.RAST.CDS.426 or Aeromonas_bestiarum_S9_bc9__testmultiplegenomes.RAST.CDS.2241

3. pyruvate thiamin diphosphate acetaldehydetransferase decarboxylating, EC 1.2.4.1, 2.2.1.6, 4.1.1.1
   H+ + Thiamine diphosphate + Pyruvate -> CO2 + Hydroxy ethyl Thiamin diphosphate  (cytosol)
   Genes: Aeromonas_bestiarum_S9_bc9__testmultiplegenomes.RAST.CDS.2500 or ((Aeromonas_bestiarum_S9_bc9__testmultiplegenomes.RAST.CDS.3779 or Aeromonas_bestiarum_S9_bc9__testmultiplegenomes.RAST.CDS.2778) and (Aeromonas_bestiarum_S9_bc9__testmultiplegenomes.RAST.CDS.2780 or Aeromonas_bestiarum_S9_bc9__testmultiplegenomes.RAST.CDS.3778)) or Aeromonas_bestiarum_S9_bc9__testmultiplegenomes.RAST.CDS.4130

4. R03270, EC 1.2.4.1
   Hydroxy ethyl Thiamin diphosphate + Lipoamide -> Thiamine diphosphate + S-Acetyldihydrolipoamide  (cytosol)
   Genes: Aeromonas_bestiarum_S9_bc9__testmultiplegenomes.RAST.CDS.4130

5. acetyl CoA enzyme N6 dihydrolipoyllysine S acetyltransferase, EC 2.3.1.12
   CoA + S-Acetyldihydrolipoamide -> Acetyl-CoA + Dihydrolipoamide  (cytosol)
   Genes: Aeromonas_bestiarum_S9_bc9__testmultiplegenomes.RAST.CDS.4131

6. Acetate CoA ligase ADP forming, EC 6.2.1.13
   ADP + Phosphate + Acetyl-CoA -> ATP + CoA + Acetate  (cytosol)
   Genes: Aeromonas_bestiarum_S9_bc9__testmultiplegenomes.RAST.CDS.1297

7. Acetate CoA ligase AMP forming, EC 6.2.1.1
   ATP + CoA + Acetate -> H+ + Diphosphate + AMP + Acetyl-CoA  (cytosol)
   Genes: Aeromonas_bestiarum_S9_bc9__testmultiplegenomes.RAST.CDS.142 or Aeromonas_bestiarum_S9_bc9__testmultiplegenomes.RAST.CDS.140 or Aeromonas_bestiarum_S9_bc9__testmultiplegenomes.RAST.CDS.141

8. 2 phospho D glycerate hydro lyase phosphoenolpyruvate forming, EC 4.2.1.11
   D-Glycerate 2-phosphate <-> H2O + Phosphoenolpyruvate  (cytosol)
   Genes: Aeromonas_bestiarum_S9_bc9__testmultiplegenomes.RAST.CDS.2845

9. ethanol NAD plus oxidoreductase, EC 1.1.1.1, 1.1.1.71
   NAD+ + Ethanol <-> H+ + NADH + Acetaldehyde  (cytosol)
   Genes: (Aeromonas_bestiarum_S9_bc9__testmultiplegenomes.RAST.CDS.934 or Aeromonas_bestiarum_S9_bc9__testmultiplegenomes.RAST.CDS.2098) or Aeromonas_bestiarum_S9_bc9__testmultiplegenomes.RAST.CDS.2046

10. Acetaldehyde NAD plus oxidoreductase, EC 1.2.1.3, 1.2.1.5
   H2O + NAD+ + Acetaldehyde -> 2 H+ + NADH + Acetate  (cytosol)
   Genes: Aeromonas_bestiarum_S9_bc9__testmultiplegenomes.RAST.CDS.2372 or Aeromonas_bestiarum_S9_bc9__testmultiplegenomes.RAST.CDS.3462 or Aeromonas_bestiarum_S9_bc9__testmultiplegenomes.RAST.CDS.2042

11. Acetaldehyde NADP plus oxidoreductase, EC 1.2.1.3, 1.2.1.4, 1.2.1.5
   H2O + NADP+ + Acetaldehyde -> 2 H+ + NADPH + Acetate  (cytosol)
   Genes: Aeromonas_bestiarum_S9_bc9__testmultiplegenomes.RAST.CDS.2553 or (Aeromonas_bestiarum_S9_bc9__testmultiplegenomes.RAST.CDS.3195 or Aeromonas_bestiarum_S9_bc9__testmultiplegenomes.RAST.CDS.3875)

12. alpha D Glucose 1 phosphate 1 6 phosphomutase, EC 5.4.2.2, 5.4.2.5
   D-Glucose 6-phosphate -> D-Glucose 1-phosphate  (cytosol)
   Genes: Aeromonas_bestiarum_S9_bc9__testmultiplegenomes.RAST.CDS.2011

13. 2 Phospho D glycerate 2 3 phosphomutase, EC 5.4.2.1, 5.4.2.11, 5.4.2.12
   D-Glycerate 2-phosphate <-> 3-Phospho-D-glycerate  (cytosol)
   Genes: Aeromonas_bestiarum_S9_bc9__testmultiplegenomes.RAST.CDS.1260 or Aeromonas_bestiarum_S9_bc9__testmultiplegenomes.RAST.CDS.3408

14. ATP 3 phospho D glycerate 1 phosphotransferase, EC 2.7.2.3
   ATP + 3-Phospho-D-glycerate <-> ADP + 3-Phospho-D-glyceroyl phosphate  (cytosol)
   Genes: Aeromonas_bestiarum_S9_bc9__testmultiplegenomes.RAST.CDS.2886

15. D glyceraldehyde 3 phosphate NAD plus oxidoreductase phosphorylating, EC 1.2.1.12, 1.2.1.59
   Phosphate + NAD+ + Glyceraldehyde 3-phosphate <-> H+ + NADH + 3-Phospho-D-glyceroyl phosphate  (cytosol)
   Genes: Aeromonas_bestiarum_S9_bc9__testmultiplegenomes.RAST.CDS.4356

16. D glyceraldehyde 3 phosphate NADP plus oxidoreductase phosphorylating, EC 1.2.1.13, 1.2.1.59
   H+ + NADPH + 3-Phospho-D-glyceroyl phosphate -> Phosphate + NADP+ + Glyceraldehyde 3-phosphate  (cytosol)
   Genes: Aeromonas_bestiarum_S9_bc9__testmultiplegenomes.RAST.CDS.123

17. D glyceraldehyde 3 phosphate aldose ketose isomerase, EC 5.3.1.1
   Glyceraldehyde 3-phosphate <-> Dihydroxyacetone phosphate  (cytosol)
   Genes: Aeromonas_bestiarum_S9_bc9__testmultiplegenomes.RAST.CDS.181 or Aeromonas_bestiarum_S9_bc9__testmultiplegenomes.RAST.CDS.1233

18. D glucose 1 epimerase, EC 5.1.3.3
   D-Glucose <-> glc_bD  (cytosol)
   Genes: Aeromonas_bestiarum_S9_bc9__testmultiplegenomes.RAST.CDS.3844

19. Arbutin 6 phosphate glucohydrolase, EC 3.2.1.86
   H2O + Arbutin 6-phosphate -> Beta D glucose 6 phosphate + Hydroquinone  (cytosol)
   Genes: Aeromonas_bestiarum_S9_bc9__testmultiplegenomes.RAST.CDS.1525

20. beta D Glucose 6 phosphate ketol isomerase, EC 5.3.1.9
   Beta D glucose 6 phosphate <-> D-Fructose 6-phosphate  (cytosol)
   Genes: Aeromonas_bestiarum_S9_bc9__testmultiplegenomes.RAST.CDS.3548

21. Salicin 6 phosphate glucohydrolase, EC 3.2.1.86
   H2O + salc6p -> Beta D glucose 6 phosphate + 2 Hydroxymethyl phenol  (cytosol)
   Genes: Aeromonas_bestiarum_S9_bc9__testmultiplegenomes.RAST.CDS.1525

Subsystem: Glycolysis / Gluconeogenesis